Aromatic Compounds Degradation, B Ketoadipate pathway in Actinoalloteichus hoggarensis DSM 45943
Subsystem of EMBL GEMs Actinoalloteichus hoggarensis DSM 45943, a genome-scale metabolic model of Actinoalloteichus hoggarensis DSM 45943. It holds 6 reactions and 2 genes.
The model file names no subsystems; reactions are grouped by the subsystem or pathway that their identifiers have in BiGG, VMH, KEGG or MetaCyc, so a group may be only a fragment of its pathway.

1. 4 hydroxybenzoate NADPHoxygen oxidoreductase  3 hydroxylating (4HBHYOX), EC 1.14.13.33
   4-Hydroxybenzoate + H+ + Nicotinamide adenine dinucleotide phosphate - reduced + O2 → H2O + Nicotinamide adenine dinucleotide phosphate + 3,4-Dihydroxybenzoate  (cytosol)

2. Protocatechuate 3 4 dioxygenase (PCADYOX), EC 1.13.11.3
   O2 + 3,4-Dihydroxybenzoate → 2 H+ + Cis,cis-Butadiene-1,2,4-tricarboxylate  (cytosol)

3. MUCCY kt (MUCCY_kt), EC 5.5.1.2
   H+ + Cis,cis-Butadiene-1,2,4-tricarboxylate → 4-Carboxymuconolactone  (cytosol)

4. 4CMLCL kt (4CMLCL_kt), EC 4.1.1.44
   H+ + 4-Carboxymuconolactone → CO2 + 5-Oxo-4,5-dihydrofuran-2-acetate  (cytosol)

5. 3-oxoadipate enol-lactone hydrolase (OXOAEL), EC 3.1.1.24
   H2O + 5-Oxo-4,5-dihydrofuran-2-acetate → H+ + 3-Oxoadipate  (cytosol)
   Genes: WP_093940610.1 or WP_093944558.1

6. 3-oxoadipate CoA-transferase (3OADPCOAT), EC 2.8.3.6
   Succinyl-CoA + 3-Oxoadipate → 3-Oxoadipyl-CoA + Succinate  (cytosol)